# ONIVA10G21790 targets

Organism: Oryza nivara
Source: PlantRegMap
Method: promoter scan with the factor's binding motif, no further support

Genes with the motif in their promoter (670):
EPlONIG00000000222, EPlONIG00000000271, EPlONIG00000000300, EPlONIG00000000351, EPlONIG00000000629, EPlONIG00000000686, EPlONIG00000000737, EPlONIG00000000804, EPlONIG00000000806, EPlONIG00000000824, EPlONIG00000000909, EPlONIG00000001031, EPlONIG00000001246, EPlONIG00000001427, EPlONIG00000001504, EPlONIG00000001567, EPlONIG00000001650, EPlONIG00000001697, EPlONIG00000001700, EPlONIG00000001722, EPlONIG00000001737, EPlONIG00000001786, EPlONIG00000001899, ONIVA01G01210, ONIVA01G01600,
ONIVA01G02670, ONIVA01G02870, ONIVA01G03080, ONIVA01G03300, ONIVA01G04220, ONIVA01G04260, ONIVA01G05830, ONIVA01G06580, ONIVA01G07040, ONIVA01G07160, ONIVA01G07970, ONIVA01G08200, ONIVA01G08380, ONIVA01G09020, ONIVA01G10210, ONIVA01G10910, ONIVA01G11710, ONIVA01G12290, ONIVA01G12390, ONIVA01G12770, ONIVA01G13490, ONIVA01G13590, ONIVA01G16440, ONIVA01G18510, ONIVA01G18530,
ONIVA01G18580, ONIVA01G18630, ONIVA01G19020, ONIVA01G19320, ONIVA01G19940, ONIVA01G19980, ONIVA01G21060, ONIVA01G21070, ONIVA01G21730, ONIVA01G21740, ONIVA01G22090, ONIVA01G23430, ONIVA01G23760, ONIVA01G24380, ONIVA01G25470, ONIVA01G25580, ONIVA01G26160, ONIVA01G27240, ONIVA01G27910, ONIVA01G28440, ONIVA01G28760, ONIVA01G28780, ONIVA01G29170, ONIVA01G30580, ONIVA01G31100,
ONIVA01G31600, ONIVA01G31620, ONIVA01G32210, ONIVA01G33910, ONIVA01G34620, ONIVA01G35320, ONIVA01G35400, ONIVA01G35550, ONIVA01G36180, ONIVA01G36290, ONIVA01G36330, ONIVA01G37390, ONIVA01G37650, ONIVA01G37670, ONIVA01G38060, ONIVA01G38070, ONIVA01G38700, ONIVA01G38790, ONIVA01G38840, ONIVA01G39680, ONIVA01G40730, ONIVA01G40890, ONIVA01G43080, ONIVA01G43120, ONIVA01G45860,
ONIVA01G46580, ONIVA01G47860, ONIVA01G48910, ONIVA01G49790, ONIVA01G50120, ONIVA01G51810, ONIVA02G00020, ONIVA02G00680, ONIVA02G01150, ONIVA02G02540, ONIVA02G03050, ONIVA02G03070, ONIVA02G03400, ONIVA02G03430, ONIVA02G03850, ONIVA02G04070, ONIVA02G04910, ONIVA02G05540, ONIVA02G06730, ONIVA02G07300, ONIVA02G07310, ONIVA02G07430, ONIVA02G07480, ONIVA02G08250, ONIVA02G08260,
ONIVA02G09520, ONIVA02G09870, ONIVA02G09890, ONIVA02G09910, ONIVA02G10870, ONIVA02G11380, ONIVA02G12230, ONIVA02G12310, ONIVA02G13870, ONIVA02G13880, ONIVA02G13960, ONIVA02G14930, ONIVA02G14940, ONIVA02G14950, ONIVA02G15740, ONIVA02G18690, ONIVA02G18950, ONIVA02G19090, ONIVA02G19430, ONIVA02G19790, ONIVA02G19840, ONIVA02G19880, ONIVA02G19940, ONIVA02G20150, ONIVA02G20800,
ONIVA02G21220, ONIVA02G21840, ONIVA02G22540, ONIVA02G24150, ONIVA02G24450, ONIVA02G24560, ONIVA02G25770, ONIVA02G25960, ONIVA02G26010, ONIVA02G26350, ONIVA02G26560, ONIVA02G26570, ONIVA02G26580, ONIVA02G26760, ONIVA02G27010, ONIVA02G27240, ONIVA02G27340, ONIVA02G27640, ONIVA02G28640, ONIVA02G29470, ONIVA02G29480, ONIVA02G32190, ONIVA02G32220, ONIVA02G32500, ONIVA02G32800,
ONIVA02G33280, ONIVA02G34470, ONIVA02G34930, ONIVA02G35180, ONIVA02G35530, ONIVA02G36320, ONIVA02G37060, ONIVA02G38870, ONIVA02G39950, ONIVA02G40090, ONIVA02G40390, ONIVA02G41380, ONIVA03G01640, ONIVA03G01860, ONIVA03G02030, ONIVA03G02070, ONIVA03G02150, ONIVA03G02280, ONIVA03G02960, ONIVA03G03070, ONIVA03G03750, ONIVA03G03870, ONIVA03G04820, ONIVA03G07130, ONIVA03G07180,
ONIVA03G09150, ONIVA03G09580, ONIVA03G09660, ONIVA03G09950, ONIVA03G10020, ONIVA03G10460, ONIVA03G10550, ONIVA03G10600, ONIVA03G10650, ONIVA03G11180, ONIVA03G11190, ONIVA03G11750, ONIVA03G11760, ONIVA03G12170, ONIVA03G12510, ONIVA03G12550, ONIVA03G12750, ONIVA03G12880, ONIVA03G15270, ONIVA03G15720, ONIVA03G17640, ONIVA03G17980, ONIVA03G18930, ONIVA03G18960, ONIVA03G19700,
ONIVA03G20110, ONIVA03G21970, ONIVA03G23030, ONIVA03G23670, ONIVA03G24120, ONIVA03G24490, ONIVA03G25690, ONIVA03G25700, ONIVA03G25710, ONIVA03G27300, ONIVA03G27310, ONIVA03G27390, ONIVA03G27640, ONIVA03G27720, ONIVA03G27890, ONIVA03G28430, ONIVA03G28530, ONIVA03G29220, ONIVA03G29680, ONIVA03G29930, ONIVA03G30190, ONIVA03G30750, ONIVA03G30770, ONIVA03G31680, ONIVA03G32470,
ONIVA03G32610, ONIVA03G33130, ONIVA03G33990, ONIVA03G34930, ONIVA03G35330, ONIVA03G35430, ONIVA03G35450, ONIVA03G36720, ONIVA03G36740, ONIVA03G36770, ONIVA03G37600, ONIVA03G37840, ONIVA03G38260, ONIVA03G39290, ONIVA03G39620, ONIVA03G39760, ONIVA03G39840, ONIVA03G40110, ONIVA03G40190, ONIVA03G41250, ONIVA03G41660, ONIVA03G41770, ONIVA03G42320, ONIVA03G42710, ONIVA03G42940,
ONIVA04G00100, ONIVA04G00630, ONIVA04G00650, ONIVA04G00710, ONIVA04G01700, ONIVA04G02060, ONIVA04G02350, ONIVA04G03160, ONIVA04G03390, ONIVA04G04150, ONIVA04G04170, ONIVA04G04660, ONIVA04G04770, ONIVA04G05310, ONIVA04G05530, ONIVA04G07090, ONIVA04G07470, ONIVA04G07560, ONIVA04G07970, ONIVA04G08240, ONIVA04G08430, ONIVA04G09980, ONIVA04G10000, ONIVA04G12050, ONIVA04G13240,
ONIVA04G13370, ONIVA04G14270, ONIVA04G14750, ONIVA04G14820, ONIVA04G15470, ONIVA04G17210, ONIVA04G17910, ONIVA04G18300, ONIVA04G19460, ONIVA04G19850, ONIVA04G22060, ONIVA04G22160, ONIVA04G22220, ONIVA04G22800, ONIVA04G23020, ONIVA04G23180, ONIVA04G24080, ONIVA04G25880, ONIVA04G27420, ONIVA04G27700, ONIVA04G27990, ONIVA04G28070, ONIVA04G28190, ONIVA04G28410, ONIVA04G28480,
ONIVA04G28790, ONIVA04G28890, ONIVA04G29910, ONIVA05G00970, ONIVA05G01750, ONIVA05G02500, ONIVA05G03130, ONIVA05G03140, ONIVA05G03170, ONIVA05G04350, ONIVA05G06070, ONIVA05G07300, ONIVA05G07400, ONIVA05G08600, ONIVA05G09860, ONIVA05G10570, ONIVA05G11030, ONIVA05G11170, ONIVA05G11620, ONIVA05G11980, ONIVA05G13000, ONIVA05G13630, ONIVA05G14120, ONIVA05G14390, ONIVA05G15930,
ONIVA05G16310, ONIVA05G16670, ONIVA05G17850, ONIVA05G19280, ONIVA05G19390, ONIVA05G22410, ONIVA05G22660, ONIVA05G24260, ONIVA05G24290, ONIVA05G24760, ONIVA05G25590, ONIVA05G25740, ONIVA05G25800, ONIVA05G26670, ONIVA05G27610, ONIVA05G27930, ONIVA05G27990, ONIVA05G28030, ONIVA05G28080, ONIVA05G28090, ONIVA05G29110, ONIVA05G29120, ONIVA05G30260, ONIVA06G01630, ONIVA06G03130,
ONIVA06G03670, ONIVA06G03680, ONIVA06G04240, ONIVA06G04970, ONIVA06G04980, ONIVA06G06420, ONIVA06G06470, ONIVA06G07930, ONIVA06G09280, ONIVA06G09610, ONIVA06G10050, ONIVA06G10080, ONIVA06G10350, ONIVA06G10760, ONIVA06G11460, ONIVA06G12930, ONIVA06G14640, ONIVA06G14760, ONIVA06G15760, ONIVA06G16320, ONIVA06G16970, ONIVA06G17270, ONIVA06G17470, ONIVA06G17480, ONIVA06G20990,
ONIVA06G21000, ONIVA06G21950, ONIVA06G22120, ONIVA06G24150, ONIVA06G26140, ONIVA06G26150, ONIVA06G26220, ONIVA06G26400, ONIVA06G26810, ONIVA06G28230, ONIVA06G29000, ONIVA06G29040, ONIVA06G29480, ONIVA06G29740, ONIVA06G29900, ONIVA06G30050, ONIVA06G30480, ONIVA06G30510, ONIVA06G31140, ONIVA06G31420, ONIVA07G00320, ONIVA07G01440, ONIVA07G02130, ONIVA07G02140, ONIVA07G02480,
ONIVA07G02510, ONIVA07G03630, ONIVA07G04600, ONIVA07G06040, ONIVA07G06560, ONIVA07G07260, ONIVA07G07810, ONIVA07G08320, ONIVA07G09870, ONIVA07G09990, ONIVA07G10420, ONIVA07G10430, ONIVA07G10840, ONIVA07G11490, ONIVA07G11550, ONIVA07G12120, ONIVA07G14140, ONIVA07G14770, ONIVA07G16010, ONIVA07G16390, ONIVA07G16590, ONIVA07G17000, ONIVA07G17350, ONIVA07G17960, ONIVA07G18280,
ONIVA07G18890, ONIVA07G20560, ONIVA07G20910, ONIVA07G22710, ONIVA07G22810, ONIVA07G24170, ONIVA07G24750, ONIVA07G24890, ONIVA07G25000, ONIVA07G25350, ONIVA07G26530, ONIVA07G26710, ONIVA08G00110, ONIVA08G00320, ONIVA08G00540, ONIVA08G00610, ONIVA08G00660, ONIVA08G01330, ONIVA08G02040, ONIVA08G02910, ONIVA08G03580, ONIVA08G03730, ONIVA08G05660, ONIVA08G05720, ONIVA08G06520,
ONIVA08G06880, ONIVA08G07650, ONIVA08G08550, ONIVA08G08840, ONIVA08G10110, ONIVA08G10240, ONIVA08G10680, ONIVA08G10760, ONIVA08G10930, ONIVA08G11710, ONIVA08G11870, ONIVA08G11930, ONIVA08G12430, ONIVA08G12910, ONIVA08G13670, ONIVA08G14000, ONIVA08G14260, ONIVA08G14810, ONIVA08G14910, ONIVA08G15130, ONIVA08G15140, ONIVA08G15520, ONIVA08G16100, ONIVA08G16460, ONIVA08G16820,
ONIVA08G17520, ONIVA08G18910, ONIVA08G19210, ONIVA08G19690, ONIVA08G21050, ONIVA08G21560, ONIVA08G21580, ONIVA08G22580, ONIVA08G22810, ONIVA08G22940, ONIVA08G23270, ONIVA08G23310, ONIVA08G23380, ONIVA08G24020, ONIVA08G25010, ONIVA08G25250, ONIVA08G25310, ONIVA08G25950, ONIVA08G26540, ONIVA08G26910, ONIVA09G00440, ONIVA09G00900, ONIVA09G01660, ONIVA09G01680, ONIVA09G02190,
ONIVA09G03020, ONIVA09G03610, ONIVA09G03770, ONIVA09G03950, ONIVA09G05530, ONIVA09G05780, ONIVA09G06110, ONIVA09G06330, ONIVA09G06590, ONIVA09G08470, ONIVA09G09110, ONIVA09G09700, ONIVA09G10320, ONIVA09G10390, ONIVA09G10720, ONIVA09G11250, ONIVA09G12420, ONIVA09G13240, ONIVA09G13300, ONIVA09G13320, ONIVA09G13530, ONIVA09G14610, ONIVA09G14880, ONIVA09G15110, ONIVA09G15510,
ONIVA09G15630, ONIVA09G16830, ONIVA09G16840, ONIVA09G16890, ONIVA09G18300, ONIVA09G19010, ONIVA09G19300, ONIVA09G20650, ONIVA10G00030, ONIVA10G00190, ONIVA10G00360, ONIVA10G00680, ONIVA10G01420, ONIVA10G02400, ONIVA10G02950, ONIVA10G03170, ONIVA10G03190, ONIVA10G04040, ONIVA10G05490, ONIVA10G06250, ONIVA10G08150, ONIVA10G08770, ONIVA10G09410, ONIVA10G09600, ONIVA10G10340,
ONIVA10G11290, ONIVA10G12030, ONIVA10G12630, ONIVA10G12640, ONIVA10G13310, ONIVA10G13440, ONIVA10G14090, ONIVA10G14780, ONIVA10G15400, ONIVA10G15550, ONIVA10G16310, ONIVA10G17090, ONIVA10G17330, ONIVA10G18630, ONIVA10G18820, ONIVA10G19430, ONIVA10G21350, ONIVA10G21470, ONIVA10G22120, ONIVA10G22130, ONIVA11G01010, ONIVA11G01040, ONIVA11G01580, ONIVA11G01660, ONIVA11G01670,
ONIVA11G02680, ONIVA11G03510, ONIVA11G04300, ONIVA11G04890, ONIVA11G05440, ONIVA11G06210, ONIVA11G06890, ONIVA11G07640, ONIVA11G08650, ONIVA11G08950, ONIVA11G09080, ONIVA11G09650, ONIVA11G10400, ONIVA11G11050, ONIVA11G11060, ONIVA11G11110, ONIVA11G11960, ONIVA11G12540, ONIVA11G12870, ONIVA11G12960, ONIVA11G13410, ONIVA11G14360, ONIVA11G15100, ONIVA11G16310, ONIVA11G16590,
ONIVA11G17190, ONIVA11G17650, ONIVA11G17660, ONIVA11G19250, ONIVA11G19620, ONIVA11G21090, ONIVA11G21670, ONIVA11G22010, ONIVA11G22920, ONIVA11G22950, ONIVA12G00300, ONIVA12G00390, ONIVA12G00440, ONIVA12G00800, ONIVA12G01170, ONIVA12G01180, ONIVA12G02240, ONIVA12G02420, ONIVA12G03290, ONIVA12G03400, ONIVA12G03930, ONIVA12G04930, ONIVA12G05210, ONIVA12G05340, ONIVA12G05590,
ONIVA12G06110, ONIVA12G06380, ONIVA12G06860, ONIVA12G07420, ONIVA12G07550, ONIVA12G08190, ONIVA12G08340, ONIVA12G08860, ONIVA12G09490, ONIVA12G10950, ONIVA12G13360, ONIVA12G14680, ONIVA12G15040, ONIVA12G16060, ONIVA12G16460, ONIVA12G16630, ONIVA12G17370, ONIVA12G17430, ONIVA12G18580, ONIVA12G18920
